Organism: Brassica oleracea var. capitata
Source: Boleracea_capitataCyc enzyme list, placed on PMN pathways by enzyme name (computationally predicted pathway/genome database)

Reaction steps:
1. D-mannopyranose + ATP => D-mannopyranose 6-phosphate + ADP + H+ (EC 2.7.1.7)
   no enzyme is linked to this step in the database
2. D-mannopyranose 6-phosphate <=> β-D-fructofuranose 6-phosphate (EC 5.3.1.8)
   enzyme: mannose-6-phosphate isomerase, encoded by Bol009377

Genes (1): Bol009377

The pathway described above is: D-mannose degradation II

Identifier: PWY3O-1743
Synonyms: manoscat
Pathway class: D-Mannose-Degradation
Linked pathways: β-D-fructofuranose 6-phosphate -> glycolysis
Evidence in the reference record: computational
References: PMID 17248750
